MapMan bin: Protein modification > S-glutathionylation
Species: Malus domestica
Database: MapMan bin assignment (PLAZA 5.0)
Identifier: 18.8
Parent bin: Protein modification
Child terms with annotated genes: Protein modification > S-glutathionylation > glutaredoxin (32)

Protein modification > S-glutathionylation > glutaredoxin (32):
- MD02G1136700
- MD03G1277900
- MD03G1278000
- MD03G1278100
- MD03G1278300
- MD05G1184700
- MD05G1281000
- MD05G1309500
- MD06G1051500
- MD07G1025400
- MD08G1063800
- MD09G1007400
- MD09G1029300
- MD10G1172500
- MD10G1288100
- MD11G1015600
- MD11G1299800
- MD11G1299900
- MD11G1300000
- MD11G1300300
- MD11G1300400
- MD11G1300500
- MD13G1124000
- MD13G1172100
- MD13G1172200
- MD14G1176900
- MD15G1057800
- MD16G1124500
- MD16G1173600
- MD16G1241300
- MD17G1011300
- MD17G1031400
